A KEGG organism pathway
Organism: Helicobacter gastrofelis (Prokaryotes > Bacteria > Campylobacterota > Helicobacter)
Projected from a reference pathway through KEGG orthologs, so not all of it need apply to this organism.
Only part of this genome's gene assignments is listed here.

## Reaction sequence 1 (genes listed for only part of it)
Step 1: GTP => Formamidopyrimidine nucleoside triphosphate. GTP + H2O <=> Formamidopyrimidine nucleoside triphosphate (R00428, EC 3.5.4.16). Catalysed by GTP cyclohydrolase IA: folE (NHP190012_04280).
Step 2: Formamidopyrimidine nucleoside triphosphate => 2,5-Diaminopyrimidine nucleoside triphosphate. Formamidopyrimidine nucleoside triphosphate + H2O <=> 2,5-Diaminopyrimidine nucleoside triphosphate + Formate (R05046, EC 3.5.4.16). Catalysed by GTP cyclohydrolase IA: folE.
Step 3: 2,5-Diaminopyrimidine nucleoside triphosphate <=> 2,5-Diamino-6-(5'-triphosphoryl-3',4'-trihydroxy-2'-oxopentyl)-amino-4-oxopyrimidine (R05048, EC 3.5.4.16). Catalysed by GTP cyclohydrolase IA: folE.
Step 4: 2,5-Diamino-6-(5'-triphosphoryl-3',4'-trihydroxy-2'-oxopentyl)-amino-4-oxopyrimidine => 7,8-Dihydroneopterin 3'-triphosphate. 7,8-Dihydroneopterin 3'-triphosphate + H2O <=> 2,5-Diamino-6-(5'-triphosphoryl-3',4'-trihydroxy-2'-oxopentyl)-amino-4-oxopyrimidine (R04639, EC 3.5.4.16). Catalysed by GTP cyclohydrolase IA: folE.
Step 5: 7,8-Dihydroneopterin 3'-triphosphate => 6-Carboxy-5,6,7,8-tetrahydropterin. Reaction R09959.
Step 6: 6-Carboxy-5,6,7,8-tetrahydropterin => 7-Carboxy-7-carbaguanine. Reaction R10002.
Step 7: 7-Carboxy-7-carbaguanine => 7-Cyano-7-carbaguanine. 2 ATP + Ammonia + 7-Carboxy-7-carbaguanine <=> 2 AMP + 2 Diphosphate + 7-Cyano-7-carbaguanine (R09978, EC 6.3.4.20). Catalysed by 7-cyano-7-deazaguanine synthase: exsB (NHP190012_15310).
Step 8: 7-Cyano-7-carbaguanine => 7-Aminomethyl-7-carbaguanine. 7-Aminomethyl-7-carbaguanine + 2 NADP+ <=> 7-Cyano-7-carbaguanine + 2 NADPH + 2 H+ (R07605, EC 1.7.1.13). Catalysed by 7-cyano-7-deazaguanine reductase: queF (NHP190012_13800).

## Reaction sequence 2 (genes listed for only part of it)
Step 1: GTP => Formamidopyrimidine nucleoside triphosphate. Reaction R00428 (folE), as in step 1 of reaction sequence 1.
Step 2: Formamidopyrimidine nucleoside triphosphate => 2,5-Diaminopyrimidine nucleoside triphosphate. Reaction R05046 (folE), as in step 2 of reaction sequence 1.
Step 3: 2,5-Diaminopyrimidine nucleoside triphosphate => 2,5-Diamino-6-(5'-triphosphoryl-3',4'-trihydroxy-2'-oxopentyl)-amino-4-oxopyrimidine. Reaction R05048 (folE), as in step 3 of reaction sequence 1.
Step 4: 2,5-Diamino-6-(5'-triphosphoryl-3',4'-trihydroxy-2'-oxopentyl)-amino-4-oxopyrimidine => 7,8-Dihydroneopterin 3'-triphosphate. Reaction R04639 (folE), as in step 4 of reaction sequence 1.
Step 5: 7,8-Dihydroneopterin 3'-triphosphate => Dihydroneopterin phosphate. Reaction R04638.
Step 6: Dihydroneopterin phosphate => 7,8-Dihydroneopterin. Reaction R04621.
Step 7: 7,8-Dihydroneopterin => 6-(Hydroxymethyl)-7,8-dihydropterin. 7,8-Dihydroneopterin <=> Glycolaldehyde + 6-(Hydroxymethyl)-7,8-dihydropterin (R03504, EC 4.1.2.25). Catalysed by 7,8-dihydroneopterin aldolase/epimerase/oxygenase: NHP190012_08770.
Step 8: 6-(Hydroxymethyl)-7,8-dihydropterin => 6-Hydroxymethyl-7,8-dihydropterin diphosphate. ATP + 6-(Hydroxymethyl)-7,8-dihydropterin <=> AMP + 6-Hydroxymethyl-7,8-dihydropterin diphosphate (R03503, EC 2.7.6.3). Catalysed by 2-amino-4-hydroxy-6-hydroxymethyldihydropteridine diphosphokinase: folK (NHP190012_10810).
Step 9: From the product of step 7: 6-(Hydroxymethyl)-7,8-dihydropterin => Dihydropteroate. 6-(Hydroxymethyl)-7,8-dihydropterin + 4-Aminobenzoate <=> Dihydropteroate + H2O (R03066, EC 2.5.1.15). Catalysed by dihydropteroate synthase: folP (NHP190012_08960).
Step 10: From the product of step 8: 6-Hydroxymethyl-7,8-dihydropterin diphosphate => Dihydropteroate. 6-Hydroxymethyl-7,8-dihydropterin diphosphate + 4-Aminobenzoate <=> Diphosphate + Dihydropteroate (R03067, EC 2.5.1.15). Catalysed by dihydropteroate synthase: folP.
Step 11: Dihydropteroate => Dihydrofolate. ATP + Dihydropteroate + L-Glutamate <=> ADP + Orthophosphate + Dihydrofolate (R02237, EC 6.3.2.12, 6.3.2.17). Catalysed by dihydrofolate synthase / folylpolyglutamate synthase: folC (NHP190012_00250).
Step 12: Dihydrofolate <=> Tetrahydrofolate. Reaction R00936 or R00939.

## Reaction sequence 3 (genes listed for only part of it)
Step 1: GTP => (8S)-3',8-Cyclo-7,8-dihydroguanosine 5'-triphosphate. GTP + S-Adenosyl-L-methionine + Reduced acceptor <=> (8S)-3',8-Cyclo-7,8-dihydroguanosine 5'-triphosphate + 5'-Deoxyadenosine + L-Methionine + Acceptor (R09394, EC 4.1.99.22). Catalysed by GTP 3',8-cyclase: moaA (NHP190012_10540).
Step 2: (8S)-3',8-Cyclo-7,8-dihydroguanosine 5'-triphosphate => Precursor Z. (8S)-3',8-Cyclo-7,8-dihydroguanosine 5'-triphosphate + H2O <=> Precursor Z + Diphosphate (R11372, EC 4.6.1.17). Catalysed by cyclic pyranopterin monophosphate synthase: moaC (NHP190012_13910).
Step 3: Precursor Z => Molybdopterin. Precursor Z + 2 Thiocarboxy-[sulfur-carrier protein] <=> Molybdopterin + 2 Sulfur-carrier protein (R09395, EC 2.8.1.12). Catalysed by molybdopterin synthase catalytic subunit: moaE (NHP190012_13890).
Step 4: Molybdopterin => Adenylated molybdopterin. ATP + Molybdopterin <=> Diphosphate + Adenylated molybdopterin (R09726, EC 2.7.7.75). Catalysed by molybdopterin adenylyltransferase: mog (NHP190012_13900).
Step 5: Adenylated molybdopterin => Molybdoenzyme molybdenum cofactor. Reaction R09735.

## Further reactions
* GTP => 2,5-Diamino-6-(5-phospho-D-ribosylamino)pyrimidin-4(3H)-one. GTP + 4 H2O <=> Formate + 2,5-Diamino-6-(5-phospho-D-ribosylamino)pyrimidin-4(3H)-one + 2 Orthophosphate (R00425, EC 3.5.4.25). Catalysed by GTP cyclohydrolase II: ribA (NHP190012_13860); 3,4-dihydroxy 2-butanone 4-phosphate synthase / GTP cyclohydrolase II: ribB (NHP190012_01970).
* 7,8-Dihydroneopterin => 7,8-Dihydroxanthopterin. 7,8-Dihydroneopterin + Oxygen <=> 7,8-Dihydroxanthopterin + Formate + Glycolaldehyde (R11037, EC 1.13.11.81). Catalysed by 7,8-dihydroneopterin aldolase/epimerase/oxygenase: NHP190012_08770.
* 7,8-Dihydroneopterin <=> 7,8-Dihydromonapterin (R11073, EC 5.1.99.8). Catalysed by 7,8-dihydroneopterin aldolase/epimerase/oxygenase: NHP190012_08770.
* Tetrahydrofolate <=> THF-L-glutamate. ATP + Tetrahydrofolate + L-Glutamate <=> ADP + Orthophosphate + THF-L-glutamate (R00942, EC 6.3.2.17). Catalysed by dihydrofolate synthase / folylpolyglutamate synthase: folC.
* Molybdoenzyme molybdenum cofactor => Guanylyl molybdenum cofactor. Molybdoenzyme molybdenum cofactor + GTP <=> Guanylyl molybdenum cofactor + Diphosphate (R11581, EC 2.7.7.77). Catalysed by molybdenum cofactor guanylyltransferase: mobA (NHP190012_10590).
* THF-polyglutamate <=> THF-polyglutamate. ATP + THF-polyglutamate(n) + L-Glutamate <=> ADP + Orthophosphate + THF-polyglutamate(n+1) (R04241, EC 6.3.2.17). Catalysed by dihydrofolate synthase / folylpolyglutamate synthase: folC.

This pathway is Folate biosynthesis - Helicobacter gastrofelis.
KEGG pathway hga00790
Class: Metabolism > Metabolism of cofactors and vitamins

## Modules complete in this genome
* PreQ1 biosynthesis, GTP => 7-Aminomethyl-7-deazaguanine (M00988)
